L-phenylalanine degradation I (aerobic)

Organism: Saccharomyces cerevisiae S288C
Source: YeastCyc 27.5
This pathway was predicted computationally in this organism.

Reactions in order:
1. L-phenylalanine + oxygen + 5,6,7,8-tetrahydrobiopterin => L-tyrosine + a 4a-hydroxytetrahydrobiopterin (EC 1.14.16.1; RXN66-569)
   no enzyme is linked to this step in the database

Identifier: PHENYLALANINE-DEG1-PWY
Pathway class: L-phenylalanine Degradation
Evidence: computational
